Organism: Oryza australiensis

Inferred computationally, by protein orthology, from the curated rice pathway; names of forms and residue numbers follow that pathway's proteins.

Steps, following the curated links (steps without a link are placed after those that make their inputs):

1. Tryptophan aminotransferase
Equation: 2OG + L-Trp → L-Glu + indole-3-pyruvate
Location: cytosol
Catalyst: AuLcomp96745_c0_seq1, L-tryptophan:2-oxoglutarate transaminase activity (EC 2.6.1.27)
Where:
  2OG = 2-oxoglutarate(2-)
  L-Trp = L-tryptophan zwitterion
  L-Glu = L-glutamate(1-)
  indole-3-pyruvate = 3-(indol-3-yl)pyruvic acid
Next: step 2

2. Indole-3-pyruvate decarboxylase
Equation: indole-3-pyruvate → CO2 + indole acetaldehyde
Location: cytosol
Catalyst: Indole-3-pyruvic acid decarboxylase, indolepyruvate decarboxylase activity (EC 4.1.1.74)
Where:
  indole acetaldehyde = indol-3-ylacetaldehyde
  Indole-3-pyruvic acid decarboxylase = any of Homologues of Indole-3-pyruvic acid decarboxylase (LOC_OS07G49250.1), Homologues of tartronate-semialdehyde synthase
  Homologues of Indole-3-pyruvic acid decarboxylase (LOC_OS07G49250.1) = any of AuLcomp22067_c0_seq2, AuLcomp22067_c0_seq1, AuLcomp22068_c0_seq1
  Homologues of tartronate-semialdehyde synthase = any of AuLcomp22067_c0_seq2, AuLcomp22067_c0_seq1, AuLcomp22068_c0_seq1
Next: step 3

3. Indole-3-acetaldehyde oxidase
Equation: indole acetaldehyde + O2 + H2O → IAA + H2O2
Location: cytosol
Catalyst: Homologues of Indole-3-acetaldehyde oxidase (LOC_OS07G18120.1), indole-3-acetaldehyde oxidase activity (EC 1.2.3.7)
Where:
  IAA = indole-3-acetic acid
  Homologues of Indole-3-acetaldehyde oxidase (LOC_OS07G18120.1) = any of AuLcomp98309_c0_seq1, AuLcomp11029_c0_seq1, AuLcomp98331_c0_seq1, AuLcomp13056_c0_seq1, AuLcomp11026_c0_seq1, AuLcomp13052_c0_seq1

4. indole-3-pyruvate+O2+NADPH+H+->indole-3-acetate+CO2+NADP++H2O
Equation: indole-3-pyruvate + O2 + NADPH + H+ → IAA + CO2 + NADP+ + H2O
Location: cytosol

5. Aromatic-L-amino-acid decarboxylase
Equation: L-Trp → CO2 + tryptamine
Location: cytosol
Catalyst: AuLcomp35199_c0_seq1, aromatic-L-amino-acid decarboxylase activity (EC 4.1.1.28)
Next: step 6
Leads on, in another pathway, to: Strictosidine synthase; tryptamine+NAD(P)H+H++O2->serotonin+NAD(P)++H2

6. tryptamine+O2+NADPH->N-hydroxyl-tryptamine+H2O+NADP+
Equation: tryptamine + O2 + NADPH + H+ → N-hydroxyl-tryptamine + H2O + NADP+
Location: cytosol
Catalyst: Homologues of YUCCA like (LOC_OS01G45760.1), oxidoreductase activity, acting on paired donors, with incorporation or reduction of molecular oxygen, NAD(P)H as one donor, and incorporation of one atom of oxygen (EC 1.14.13)
Where:
  Homologues of YUCCA like (LOC_OS01G45760.1) = any of AuLcomp62004_c0_seq1, AuLcomp62004_c0_seq3, AuLcomp62004_c0_seq2, AuLcomp240489_c0_seq1

7. indole-3-acetaldoxime->indole-3-acetonitrile+H2O
Equation: indole-3-acetaldoxime → indole-3-acetonitrile + H2O
Location: cytosol
Catalyst: Homologues of Indole-3-acetaldoxime dehydratase (LOC_OS01G12740.1), indoleacetaldoxime dehydratase activity (EC 4.8.1.3)
Where:
  indole-3-acetaldoxime = indol-3-ylacetaldehyde oxime
  Homologues of Indole-3-acetaldoxime dehydratase (LOC_OS01G12740.1) = any of AuLcomp8961_c0_seq1, AuLcomp8963_c0_seq1
Next: step 8

8. indole-3-acetonitrile+H2O->ammonia+indole-3-acetate
Equation: indole-3-acetonitrile + H2O → NH3 + IAA
Location: cytosol
Catalyst: Homologues of Indole-3-acetonitrile nitrilase (LOC_OS02G42330.1), nitrilase activity (EC 3.5.5.1)
Where:
  Homologues of Indole-3-acetonitrile nitrilase (LOC_OS02G42330.1) = any of AuLcomp11257_c0_seq1, AuLcomp11255_c0_seq1

Genes (19): AuLcomp11026_c0_seq1, AuLcomp11029_c0_seq1, AuLcomp11255_c0_seq1, AuLcomp11257_c0_seq1, AuLcomp13052_c0_seq1, AuLcomp13056_c0_seq1, AuLcomp22067_c0_seq1, AuLcomp22067_c0_seq2, AuLcomp22068_c0_seq1, AuLcomp240489_c0_seq1, AuLcomp35199_c0_seq1, AuLcomp62004_c0_seq1, AuLcomp62004_c0_seq2, AuLcomp62004_c0_seq3, AuLcomp8961_c0_seq1, AuLcomp8963_c0_seq1, AuLcomp96745_c0_seq1, AuLcomp98309_c0_seq1, AuLcomp98331_c0_seq1

Pathway: IAA biosynthesis I
Plant Reactome R-OAU-1119486; GO: obsolete indoleacetic acid biosynthetic process via tryptophan (GO:0009848)

Parent pathway: Hormone signaling, transport, and metabolism